Iron-sulfur cluster biosynthesis in Rhizoctonia solani

Class: Cofactor biosynthesis. Proteins placed by automatic annotation (unreviewed entries).

Other members. Genes: RSOLAG22IIIB_09784 (A0A0K6FZP6)
